Organism: Mus musculus (translated from human by orthology)

Regulation collected from pathway and interaction resources:
Signalling regulators without a cited paper, each activates [this gene product]: Ctnnb1, Fos, Gpr151, Jun, Srf [Wang]; Elavl1, Plcg1 [KEGG]
Creb1 (Cyclic AMP-responsive element-binding protein 1) induces transcription of [this gene product] [ExTRI, GEREDB, NTNU.Curated, RegNetwork, TFactS, TRED, DoRothEA confidence D; PMID 14973073, 19632997, 20191585]
Esr1 (Estrogen receptor) induces transcription of [this gene product] [ExTRI, GEREDB, HTRIdb, NTNU.Curated, RegNetwork, TRED, DoRothEA confidence D; PMID 11356703, 11840342, 18414489]
Jun (Transcription factor Jun) induces transcription of [this gene product] [ExTRI, NTNU.Curated; PMID 12939282, 19126648, 21029732]
Rela (Transcription factor p65) induces transcription of [this gene product] [ExTRI, HTRI, HTRIdb, DoRothEA confidence D; PMID 20018891, 22253074]
Ar (Androgen receptor) regulates transcription of [this gene product] [HTRIdb; PMID 20610535]
Cebpb (CCAAT/enhancer-binding protein beta) induces transcription of [this gene product] [ExTRI, NTNU.Curated; PMID 21292824]
Egr1 (Early growth response protein 1) induces transcription of [this gene product] [ExTRI, NTNU.Curated; PMID 21995436]
Foxo3 (Forkhead box protein O3) induces transcription of [this gene product] [ExTRI, NTNU.Curated; PMID 17234971]
Gli1 (Transcription activator GLI1) induces transcription of [this gene product] [TRRUST, DoRothEA confidence D; PMID 22056874]
Smad2 (SMAD family member 2) induces transcription of [this gene product] [TFactS; PMID 16616811]
Smad4 (SMAD family member 4) induces transcription of [this gene product] [ReMap, TFactS, DoRothEA confidence A; PMID 16616811]
Tcf7l2 induces transcription of [this gene product] [NTNU.Curated; PMID 22540002]
Binding partners, no direction known: Rara [KEGG]

Target: Ccn1
Identifier: P18406
Protein name: CCN family member 1